Organism: Shewanella polaris. Proteins placed by automatic annotation (unreviewed entries).

Sub-pathway: S-methyl-5-thio-alpha-D-ribose 1-phosphate from S-methyl-5'-thioadenosine (hydrolase route)
Step 1 of 2: adenosylhomocysteine nucleosidase (EC 3.2.2.9); methylthioadenosine nucleosidase (EC 3.2.2.16). Genes: mtnN (FH971_04955, A0A4Y5YC61)
  S-methyl-5'-thioadenosine + H2O = 5-(methylsulfanyl)-D-ribose + adenine [RHEA:13617]
  5'-deoxyadenosine + H2O = 5-deoxy-D-ribose + adenine [RHEA:29859]
  S-adenosyl-L-homocysteine + H2O = S-(5-deoxy-D-ribos-5-yl)-L-homocysteine + adenine [RHEA:17805]

Sub-pathway: L-methionine from S-methyl-5-thio-alpha-D-ribose 1-phosphate
Step 3 of 6: acireductone synthase (EC 3.1.3.77). Genes: mtnC (FH971_19975, A0A4Y5YJX8)
  5-methylsulfanyl-2,3-dioxopentyl phosphate + H2O = 1,2-dihydroxy-5-(methylsulfanyl)pent-1-en-3-one + phosphate [RHEA:21700]

Pathway: L-methionine biosynthesis via salvage pathway (amino-acid biosynthesis) in Shewanella polaris.
